L-methionine biosynthesis via de novo pathway in Hesseltinella vesiculosa

Class: Amino-acid biosynthesis. Proteins placed by automatic annotation (unreviewed entries).

Sub-pathway: L-homoserine from L-aspartate
Step 3 of 3: homoserine dehydrogenase (EC 1.1.1.3). Genes: DM01DRAFT_1403839 (A0A1X2GVR9)
  L-homoserine + NADP(+) = L-aspartate 4-semialdehyde + NADPH + H(+) [RHEA:15761]

Sub-pathway: L-methionine from L-homocysteine (MetH route)
Step 1 of 1: methionine synthase (EC 2.1.1.13). Genes: DM01DRAFT_1333497 (A0A1X2GQC3)
  (6S)-5-methyl-5,6,7,8-tetrahydrofolate + L-homocysteine = (6S)-5,6,7,8-tetrahydrofolate + L-methionine [RHEA:11172]

Not placed at a step:
Other members. Genes: DM01DRAFT_1408638 (A0A1X2GE50)
